# Sulfur metabolism - Thermodesulfobacterium geofontis
KEGG pathway top00920
Organism: Thermodesulfobacterium geofontis (Prokaryotes > Bacteria > Thermodesulfobacteriota > Thermodesulfobacterium)
Projected from a reference pathway through KEGG orthologs, so not all of it need apply to this organism.
Class: Metabolism > Energy metabolism

Sulfur is an essential element for life and the metabolism of organic sulfur compounds plays an important role in the global sulfur cycle. Sulfur occurs in various oxidation states ranging from +6 in sulfate to -2 in sulfide (H2S). Sulfate reduction can occur in both an energy consuming assimilatory pathway and an energy producing dissimilatory pathway. The assimilatory pathway, which is found in a wide range of organisms, produces reduced sulfur compounds for the biosynthesis of S-containing amino acids and does not lead to direct excretion of sulfide. In the dissimilatory pathway, which is restricted to obligatory anaerobic bacterial and archaeal lineages, sulfate (or sulfur) is the terminal electron acceptor of the respiratory chain producing large quantities of inorganic sulfide. Both pathways start from the activation of sulfate by reaction with ATP to form adenylyl sulfate (APS). In the assimilatory pathway APS is converted to 3'-phosphoadenylyl sulfate (PAPS) and then reduced to sulfite, and sulfite is further reduced to sulfide by the assimilatory sulfite reductase. In the dissimilatory pathway APS is directly reduced to sulfite, and sulfite is further reduced to sulfide by the dissimilatory sulfite reductase. The capacity for oxidation of sulfur is quite widespread among bacteria and archaea, comprising phototrophs and chemolithoautotrophs. The SOX (sulfur-oxidation) system is a well-known sulfur oxidation pathway and is found in both photosynthetic and non-photosynthetic sulfur-oxidizing bacteria. Green sulfur bacteria and purple sulfur bacteria carry out anoxygenic photosynthesis with reduced sulfur compounds such as sulfide and elemental sulfur, as well as thiosulfate (in some species with the SOX system), as the electron donor for photoautotrophic growth. In some chemolithoautotrophic sulfur oxidizers (such as Thiobacillus denitrificans), it has been suggested that dissimilatory sulfur reduction enzymes operate in the reverse direction, forming a sulfur oxidation pathway from sulfite to APS and then to sulfate.

## Dissimilatory sulfate reduction, sulfate => H2S (module M00596, complete in this genome)
(1) Sulfate <=> Adenylyl sulfate. ATP + Sulfate <=> Diphosphate + Adenylyl sulfate (R00529, EC 2.7.7.4). Catalysed by sulfate adenylyltransferase: TOPB45_0179.
(2) Adenylyl sulfate <=> Sulfite. AMP + Sulfite + FAD <=> Adenylyl sulfate + FADH2 (R08553, EC 1.8.99.2). Catalysed by adenylylsulfate reductase, subunit A: TOPB45_0176; adenylylsulfate reductase, subunit B: TOPB45_0177.
(3) Sulfite <=> Protein-trisulfide. Protein-trisulfide + NAD+ + 3 H2O <=> Protein dithiol + Sulfite + NADH + H+ (R00861, EC 1.8.1.22). Catalysed by dissimilatory sulfite reductase alpha subunit: TOPB45_1407; dissimilatory sulfite reductase beta subunit: TOPB45_1406.
(4) Protein-trisulfide <=> Hydrogen sulfide. Hydrogen sulfide + Protein dithiol + 2 p-Benzoquinone <=> Protein-trisulfide + 2 Hydroquinone (R13227, EC 1.8.5.10). Catalysed by [DsrC]-trisulfide reductase subunit M: TOPB45_1200; [DsrC]-trisulfide reductase subunit K: TOPB45_1201; [DsrC]-trisulfide reductase subunit J: TOPB45_1202; [DsrC]-trisulfide reductase subunit O: TOPB45_1203; [DsrC]-trisulfide reductase subunit P: TOPB45_1204.

## Further reactions
  3'-Phosphoadenylyl sulfate => Adenylyl sulfate. 3'-Phosphoadenylyl sulfate + H2O <=> Adenylyl sulfate + Orthophosphate (R00508, EC 3.1.3.7). Catalysed by bifunctional oligoribonuclease and PAP phosphatase NrnA: TOPB45_1076.
  Thiosulfate <=> Hydrogen sulfide + Sulfite. Thiosulfate + Menaquinol <=> Sulfite + Hydrogen sulfide + Menaquinone (R10149, EC 1.8.5.5). Catalysed by thiosulfate reductase / polysulfide reductase chain A: TOPB45_0897.
  Trithionate + HO- + NAD+ + 2 H2O <=> 3 HSO3- + NADH + H+ (R00295, EC 1.8.1.22). Catalysed by dissimilatory sulfite reductase alpha subunit: TOPB45_1407; dissimilatory sulfite reductase beta subunit: TOPB45_1406.

## Compounds on the reference map, across all species
Acetate; Succinate; 3'-Phosphoadenylyl sulfate; Adenosine 3',5'-bisphosphate; Sulfate; L-Serine; Acetaldehyde; Sulfur; Sulfite; L-Cysteine; L-Homocysteine; Adenylyl sulfate; Taurine; L-Homoserine; Hydrogen sulfide; Thiosulfate; Methanethiol; Dimethyl sulfide; O-Acetyl-L-serine; O-Succinyl-L-homoserine; Trithionate; Tetrathionate; 2-(Methylthio)ethanesulfonate; S,S-Dimethyl-beta-propiothetin; 3-(Methylthio)propanoate; Dimethyl sulfone; Dimethyl sulfoxide; Methanesulfonic acid; Alkanesulfonate; S-Sulfanylglutathione; Polysulfide; 3-(Methylthio)propanoyl-CoA; 3-(Methylthio)acryloyl-CoA

## Modules complete in this genome
  Dissimilatory sulfate reduction, sulfate => H2S (M00596)
